L-threonine biosynthesis in Bifidobacterium parmae

Class: Amino-acid biosynthesis. Proteins placed by automatic annotation (unreviewed entries).

Sub-pathway: L-threonine from L-aspartate
Step 1 of 5: aspartate kinase (EC 2.7.2.4). Genes: Uis4E_1362 (A0A2N5J0P8), Uis4E_1361 (A0A2N5J0Q2)
  L-aspartate + ATP = 4-phospho-L-aspartate + ADP [RHEA:23776]
Step 3 of 5: homoserine dehydrogenase (EC 1.1.1.3). Genes: Uis4E_0528 (A0A2N5J535)
  L-homoserine + NAD(+) = L-aspartate 4-semialdehyde + NADH + H(+) [RHEA:15757]
  L-homoserine + NADP(+) = L-aspartate 4-semialdehyde + NADPH + H(+) [RHEA:15761]
Step 4 of 5: homoserine kinase (EC 2.7.1.39). Genes: thrB (Uis4E_0527, A0A2N5J538)
  L-homoserine + ATP = O-phospho-L-homoserine + ADP + H(+) [RHEA:13985]
